Organism: Phytoactinopolyspora halotolerans. Proteins placed by automatic annotation (unreviewed entries).

Sub-pathway: isocitrate from oxaloacetate
Step 1 of 2: citrate synthase (unknown stereospecificity) (EC 2.3.3.16); citrate (Si)-synthase (EC 2.3.3.1). Genes: G1H10_01755 (A0A6L9S2W9), G1H10_05140 (A0A6L9S3B8)
  oxaloacetate + acetyl-CoA + H2O = citrate + CoA + H(+) [RHEA:16845]
Step 2 of 2: aconitate hydratase (EC 4.2.1.3). Genes: G1H10_14635 (A0A6L9S8L6)
  citrate = D-threo-isocitrate [RHEA:10336]

Sub-pathway: succinyl-CoA from 2-oxoglutarate (dehydrogenase route)
Step 1 of 1: dihydrolipoyllysine-residue succinyltransferase (EC 2.3.1.61); oxoglutarate dehydrogenase (succinyl-transferring) (EC 1.2.4.2). Genes: G1H10_20445 (A0A6L9SDH1)
  N(6)-[(R)-dihydrolipoyl]-L-lysyl-[protein] + succinyl-CoA = N(6)-[(R)-S(8)-succinyldihydrolipoyl]-L-lysyl-[protein] + CoA [RHEA:15213]
  N(6)-[(R)-lipoyl]-L-lysyl-[protein] + 2-oxoglutarate + H(+) = N(6)-[(R)-S(8)-succinyldihydrolipoyl]-L-lysyl-[protein] + CO2 [RHEA:12188]

Sub-pathway: succinate from succinyl-CoA (ligase route)
Step 1 of 1: succinate--CoA ligase (ADP-forming) (EC 6.2.1.5); succinate--CoA ligase (GDP-forming) (EC 6.2.1.4). Genes: sucD (G1H10_05015, A0A6L9S385), sucC (G1H10_05010, A0A6L9S4S5)
  succinate + ATP + CoA = succinyl-CoA + ADP + phosphate [RHEA:17661]
  GTP + succinate + CoA = succinyl-CoA + GDP + phosphate [RHEA:22120]

Sub-pathway: fumarate from succinate (eukaryal route)
Step 1 of 1: succinate dehydrogenase (EC 1.3.5.1). Genes: G1H10_05600 (A0A6L9S568)
  a quinone + succinate = fumarate + a quinol [RHEA:40523]

Sub-pathway: (S)-malate from fumarate
Step 1 of 1: fumarate hydratase (EC 4.2.1.2). Genes: fumC (G1H10_06480, A0A6L9S751)
  (S)-malate = fumarate + H2O [RHEA:12460]

Not placed at a step:
Other members. Genes: G1H10_01760 (A0A6L9S1G0)

Pathway: tricarboxylic acid cycle (carbohydrate metabolism) in Phytoactinopolyspora halotolerans.
